S-adenosylmethioninamine biosynthesis in Etheostoma spectabile

Class: Amine and polyamine biosynthesis. Proteins placed by automatic annotation (unreviewed entries).

Sub-pathway: S-adenosylmethioninamine from S-adenosyl-L-methionine
Step 1 of 1: adenosylmethionine decarboxylase (EC 4.1.1.50). Genes: FQN60_015774 (A0A5J5CMG5)
  S-adenosyl-L-methionine + H(+) = S-adenosyl 3-(methylsulfanyl)propylamine + CO2 [RHEA:15981]
